VEGF signaling pathway - Thamnophis sirtalis (common garter snake)
KEGG pathway tsr04370
Organism: Thamnophis sirtalis (common garter snake) (Eukaryotes > Animals > Reptiles > Squamata)
Genes are placed on KEGG's reference pathway by orthology. The organism may not use every step.
Only part of this genome's gene assignments is listed here.
Class: Environmental Information Processing > Signal transduction

## Interactions and regulation (reference wiring, genes placed by orthology)
- PLCG1/PLCG2 activates PPP3CC/PPP3CA/PPP3R1, 106540727 [PLA2G4]/106547743 [PLA2G4] and NOS3 via Calcium cation.
- PLCG1/PLCG2 activates PRKCA/PRKCB/PRKCG via Diacylglycerol.
- PRKCA/PRKCB/PRKCG activates RAF1.
- PRKCA/PRKCB/PRKCG activates SPHK2/SPHK1 by phosphorylation.
- SPHK2/SPHK1 acts indirectly on HRAS group (HRAS, KRAS, NRAS, 106538715 [KRAS]).
- HRAS group activates RAF1.
- RAF1 activates MAP2K1/MAP2K2 by phosphorylation.
- MAP2K1/MAP2K2 activates MAPK3/MAPK1 by phosphorylation.
- MAPK3/MAPK1 activates 106540727 [PLA2G4]/106547743 [PLA2G4].
- PPP3CC/PPP3CA/PPP3R1 activates NFATC2 by dephosphorylation.
- NFATC2 induces expression of PTGS2.
- SRC activates PIK3CA group (PIK3CA, PIK3CB, PIK3R1, PIK3R3, PIK3R2).
- PIK3CA group activates RAC1/RAC3/RAC2 and AKT1/AKT2/AKT3 via Phosphatidylinositol-3,4,5-trisphosphate.
- AKT1/AKT2/AKT3 activates NOS3 by phosphorylation.
- AKT1/AKT2/AKT3 inhibits CASP9 and BAD by phosphorylation.
- CDC42 activates MAPK14 group (MAPK14, MAPK13, MAPK12, MAPK11).
- MAPK14 group activates MAPKAPK2/MAPKAPK3 by phosphorylation.
- MAPKAPK2/MAPKAPK3 activates HSPB1 by phosphorylation.

## Genes
- PIK3CA (106541175): phosphatidylinositol 4,5-bisphosphate 3-kinase catalytic subunit alpha isoform [K00922; EC 2.7.1.153]
- PIK3CB (106545691): phosphatidylinositol 4,5-bisphosphate 3-kinase catalytic subunit beta isoform [K00922; EC 2.7.1.153]
- PLCG1 (106549424): 1-phosphatidylinositol 4,5-bisphosphate phosphodiesterase gamma-1 [K01116; EC 3.1.4.11]
- BAD (106540304): bcl2-associated agonist of cell death [K02158]
- PIK3R1 (106538977): phosphatidylinositol 3-kinase regulatory subunit alpha isoform X1 [K02649]
- PIK3R3 (106543200): phosphatidylinositol 3-kinase regulatory subunit gamma [K02649]
- PIK3R2 (106552169): phosphoinositide-3-kinase regulatory subunit alpha/beta/delta [K02649]
- PRKCA (106538799): protein kinase C alpha type [K02677; EC 2.7.11.13]
- HRAS (106544570): GTPase HRas [K02833]
- PPP3CC (106539720): serine/threonine-protein phosphatase 2B catalytic subunit gamma isoform [K04348; EC 3.1.3.16]
- PPP3CC (106552175): serine/threonine-protein phosphatase 2B catalytic subunit [K04348; EC 3.1.3.16]
- PPP3CA (106556026): serine/threonine-protein phosphatase 2B catalytic subunit [K04348; EC 3.1.3.16]
- RAF1 (106541257): RAF proto-oncogene serine\/threonine-protein kinase-like [K04366; EC 2.7.11.1]
- RAF1 (106542299): RAF proto-oncogene serine/threonine-protein kinase [K04366; EC 2.7.11.1]
- MAP2K1 (106549118): dual specificity mitogen-activated protein kinase kinase 1 [K04368; EC 2.7.12.2]
- MAP2K2 (106555305): dual specificity mitogen-activated protein kinase kinase 2 [K04369; EC 2.7.12.2]
- MAPK3 (106539801): mitogen-activated protein kinase 1-like [K04371; EC 2.7.11.24]
- MAPK1 (106554657): mitogen-activated protein kinase 1 [K04371; EC 2.7.11.24]
- RAC1 (106538277): ras-related C3 botulinum toxin substrate 1 [K04392]
- RAC3 (106551143): ras-related C3 botulinum toxin substrate 3 [K04392]
- CDC42 (106554373): cell division control protein 42 homolog [K04393]
- CASP9 (106547434): caspase 9 [K04399; EC 3.4.22.62]
- MAPK14 (106539166): mitogen-activated protein kinase 14 isoform X1 [K04441; EC 2.7.11.24]
- MAPK13 (106539167): mitogen-activated protein kinase 13 [K04441; EC 2.7.11.24]
- MAPK12 (106539876): mitogen-activated protein kinase 12 isoform X1 [K04441; EC 2.7.11.24]
- MAPK11 (106556039): mitogen-activated protein kinase 11-like [K04441; EC 2.7.11.24]
- MAPKAPK2 (106544613): MAP kinase-activated protein kinase 2 [K04443; EC 2.7.11.1]
- MAPKAPK3 (106551121): MAP kinase-activated protein kinase 3 isoform X1 [K04444; EC 2.7.11.1]
- HSPB1 (106542810): heat shock protein beta-1 [K04455]
- AKT1 (106541029): RAC-alpha serine\/threonine-protein kinase [K04456; EC 2.7.11.1]
- AKT2 (106541072): RAC-beta serine/threonine-protein kinase [K04456; EC 2.7.11.1]
- AKT3 (106541379): RAC-gamma serine/threonine-protein kinase [K04456; EC 2.7.11.1]
- SPHK2 (106538472): sphingosine kinase [K04718; EC 2.7.1.91]
- SPHK1 (106544340): sphingosine kinase [K04718; EC 2.7.1.91]
- VEGFA (106549397): vascular endothelial growth factor A isoform X1 [K05448]
- SRC (106551377): proto-oncogene tyrosine-protein kinase Src [K05704; EC 2.7.10.2]
- PXN (106551399): paxillin [K05760]
- 106552320: paxillin [K05760]
- PLCG2 (106539149): 1-phosphatidylinositol 4,5-bisphosphate phosphodiesterase gamma-2 [K05859; EC 3.1.4.11]
- PPP3R1 (106545814): calcineurin subunit B type 1 [K06268]
- 106538715: GTPase KRas [K07827]
- KRAS (106556456): GTPase KRas [K07827]
- NRAS (106556469): GTPase NRas [K07828]
- RAC2 (106551146): Ras-related C3 botulinum toxin substrate 2 [K07860]
- PTGS2 (106542642): prostaglandin-endoperoxide synthase 2 [K11987; EC 1.14.99.1]
- NOS3 (106544793): nitric-oxide synthase, endothelial [K13242; EC 1.14.13.39]
- 106540727: cytosolic phospholipase A2 gamma-like [K16342; EC 3.1.1.4]
- 106547743: cytosolic phospholipase A2 zeta-like [K16342; EC 3.1.1.4]
- NFATC2 (106542263): nuclear factor of activated T-cells, cytoplasmic 2 isoform X1 [K17332]
- PRKCB (106544999): protein kinase C beta type [K19662; EC 2.7.11.13]
- PRKCG (106538053): protein kinase C gamma type [K19663; EC 2.7.11.13]
